Protein homeostasis > ubiquitin-proteasome system > N-degron pathways > Arg/N-degron pathway > Arg/N-recognin activities > type-II-residues E3 ubiquitin ligase (PRT1)
Secale cereale, MapMan bin assignment (PLAZA 5.0)

Identifier: 19.2.1.2.2.2
Parent bin: Protein homeostasis > ubiquitin-proteasome system > N-degron pathways > Arg/N-degron pathway > Arg/N-recognin activities

Genes assigned to this bin (2):
- GWHGASIY032189
- GWHGASIY032187
